Gut microbiome atlas model msp_0319: One carbon pool by folate
Organism: unclassified Clostridiales 5 (metagenomic species pangenome msp_0319)
17 reactions.
The model file names no subsystems; reactions are grouped by the subsystem or pathway that their identifiers have in BiGG, VMH, KEGG or MetaCyc, so a group may be only a fragment of its pathway.

reaction | equation | compartment | EC | gene rule | PMID
5,6,7,8-Tetrahydrofolate:NAD+ oxidoreductase | NADH + H+ + Dihydrofolate → NAD + Tetrahydrofolate | cytosol | 1.5.1.3 | - | -
Formate:tetrahydrofolate ligase (ADP-forming) | ATP + Formate + Tetrahydrofolate → ADP + Phosphate + 10-Formyltetrahydrofolate | cytosol | 3.5.4.9, 6.3.4.3 | - | -
5,10-Methenyltetrahydrofolate 5-hydrolase(decyclizing) | H2O + 5-10-Methenyltetrahydrofolate ⇌ H+ + 10-Formyltetrahydrofolate | cytosol | 3.5.4.9, 6.3.4.3 | - | -
10-Formyltetrahydrofolate:L-methionyl-tRNA N-formyltransferase | 10-Formyltetrahydrofolate + L-Methionyl-tRNA → H+ + Tetrahydrofolate + N-Formylmethionyl-tRNA | cytosol | 2.1.2.9 | - | -
dihydrofolate reductase | 2 NADP + Tetrahydrofolate → 2 NADPH + 2 H+ + Folate | cytosol | 1.5.1.3 | - | -
5,6,7,8-Tetrahydrofolate:NAD+ oxidoreductase | 2 NAD + Tetrahydrofolate ⇌ 2 NADH + 2 H+ + Folate | cytosol | 1.5.1.3 | - | -
5,6,7,8-Tetrahydrofolate:NADP+ oxidoreductase | NADPH + H+ + Dihydrofolate → NADP + Tetrahydrofolate | cytosol | 1.5.1.3 | - | -
5,10-methylenetetrahydrofolate:NADP+ oxidoreductase | NADP + 5-10-Methylenetetrahydrofolate ⇌ NADPH + 5-10-Methenyltetrahydrofolate | cytosol | 1.5.1.5 | - | -
S-Aminomethyldihydrolipoylprotein:(6S)-tetrahydrofolate | H2O + 5-10-Methenyltetrahydrofolate ⇌ H+ + 5-Formyltetrahydrofolate | cytosol | 2.1.2.10 | - | -
5-Formyltetrahydrofolate cyclo-ligase (ADP-forming) | ATP + 5-Formyltetrahydrofolate → ADP + Phosphate + 5-10-Methenyltetrahydrofolate | cytosol | 6.3.3.2 | - | -
rxn03005 | H2O + 5-10-Methenyltetrahydrofolate + GAR → 2 H+ + Tetrahydrofolate + N-Formyl-GAR | cytosol | 2.1.2.2 | - | -
5-Formyltetrahydrofolate:L-glutamate N-formiminotransferase | L-Glutamate + 5-Formyltetrahydrofolate → H+ + Tetrahydrofolate + N-Formyl-L-glutamate | cytosol | 2.1.2.5 | - | -
5-methyltetrahydrofolate:NADP+ oxidoreductase | NADPH + H+ + 5-10-Methylenetetrahydrofolate → NADP + 5-Methyltetrahydrofolate | cytosol | 1.5.1.20, 1.7.99.5 | - | -
Dihydrofolate:NAD+ oxidoreductase | NAD + Dihydrofolate → NADH + H+ + Folate | cytosol | 1.5.1.3 | - | -
Dihydrofolate:NADP+ oxidoreductase | NADP + Dihydrofolate → NADPH + H+ + Folate | cytosol | 1.5.1.3 | - | -
5-Formiminotetrahydrofolate ammonia-lyase (cyclizing) | 2 H+ + 5-Formiminotetrahydrofolate → NH3 + 5-10-Methenyltetrahydrofolate | cytosol | 4.3.1.4 | - | -
5-methyltetrahydrofolate:NAD+ oxidoreductase | NADH + H+ + 5-10-Methylenetetrahydrofolate → NAD + 5-Methyltetrahydrofolate | cytosol | 1.5.1.20 | - | -